EMBL GEMs Loktanella fryxellensis DSM 16213: Reactions with no subsystem
Organism: Loktanella fryxellensis DSM 16213
14 reactions and 11 genes.

reaction | equation | compartment | EC | gene rule | PMID
ALCD3: Alcohol dehydrogenase (propanol) | NAD+ + 1-Propanol <=> H+ + NADH + Propanal | cytosol | 1.1.1.202 | WP_089899615.1 or WP_089900624.1 | -
ECOAH5_2: 3 hydroxyacyl CoA dehydratase  3 hydroxydodecanoyl CoA | (S)-3-Hydroxydodecanoyl-CoA <=> H2O + Trans Dodec 2 enoyl CoA | cytosol | - | WP_089904898.1 | -
GRXR: Glutaredoxin reductase | Glutaredoxin (oxidized) + 2 Reduced glutathione => Glutaredoxin (reduced) + Oxidized glutathione | cytosol | 1.8.4.2 | WP_089901848.1 | -
SCYSSL_1: SCYSSL | 2 Reduced glutathione + S-Sulfo-L-cysteine <=> L-Cysteine + Oxidized glutathione + H+ + Sulfite | cytosol | - | - | -
SHSL1_1: O succinylhomoserine lyase  L cysteine | L-Cysteine + O-Succinyl-L-homoserine => H+ + Succinate + L Cystathionine | cytosol | - | - | -
CYSTGL_1: Cystathionine g lyase | H2O + L Cystathionine => 2-Oxobutanoate + L-Cysteine + Ammonium | cytosol | - | WP_089903043.1 | -
Growth: Biomass reaction | 0.000215957 10-Formyltetrahydrofolate + 0.497466 L-Alanine + 0.000215957 S-Adenosyl-L-methionine + 0.286451 L-Arginine + 0.233442 L-Asparagine + 0.233442 L-Aspartate + 52.4155 ATP + 0.00504062 Calcium + 0.00504062 Chloride + 0.000557809 CoA + 9.68419e-05 Co2+ + 0.129292 CTP + 0.000686609 Cu2+ + 0.0886878 L-Cysteine + 0.0253397 DATP + 0.0261638 DCTP + 0.0261638 DGTP + 0.0253397 DTTP + 0.000215957 FAD + 0.00650293 Fe2+ + 0.00756142 Fe3+ + 0.254849 L-Glutamine + 0.254849 L-Glutamate + 0.59329 Glycine + 0.208303 GTP + 47.0666 H2O + 0.0917461 L-Histidine + 0.281354 L-Isoleucine + 0.189029 Potassium + 0.436303 L-Leucine + 0.332324 L-Lysine + 0.148832 L-Methionine + 0.00840103 Magnesium + 0.000215957 5,10-Methylenetetrahydrofolate + 0.000669178 Mn2+ + 9.68419e-05 Menaquinol 8 + 0.00177318 NAD+ + 0.000432883 NADP+ + 0.179414 L-Phenylalanine + 0.214074 L-Proline + 0.000215957 Pyridoxal 5'-phosphate + 0.000215957 Riboflavin + 0.208977 L-Serine + 0.004201 Sulfate + 0.000215957 5,6,7,8-Tetrahydrofolate + 0.000215957 Thiamine diphosphate + 0.245675 L-Threonine + 0.0550478 L-Tryptophan + 0.133541 L-Tyrosine + 0.0968419 Undecaprenyl-diphospho-N-acetylmuramoyl-(N-acetylglucosamine)-L-ala-D-glu-meso-2,6-diaminopimeloyl-D-ala-D-ala + 0.139553 UTP + 0.409798 L-Valine + 0.000330231 Zinc => 52.2462 ADP + 52.2462 H+ + 52.242 Phosphate + 0.749462 Diphosphate | cytosol | - | - | -
CYSTL_1: Cystathionine b lyase | H2O + L Cystathionine => L-Homocysteine + Ammonium + Pyruvate | cytosol | - | WP_089903043.1 | -
CYSTS_2: Cystathionine b synthase | L-Homocysteine + L-Serine => H2O + L Cystathionine | cytosol | - | - | -
GTHPe_1: Glutathione peroxidase | Oxidized glutathione + 2 H2O <=> 2 Reduced glutathione + Hydrogen peroxide | extracellular space | - | WP_089898906.1 | -
KAT2: 3-ketoacyl-CoA thiolase | 3-Oxohexanoyl-CoA + CoA => Acetyl-CoA + Butanoyl-CoA | cytosol | 2.3.1.9 | WP_089903790.1 | -
PGK_1: Phosphoglycerate kinase | 3-Phospho-D-glyceroyl phosphate + ADP <=> 3-Phospho-D-glycerate + ATP | cytosol | - | WP_089897578.1 | -
PGM_1: Phosphoglycerate mutase | 3-Phospho-D-glycerate <=> D-Glycerate 2-phosphate | cytosol | 5.4.2.12 | WP_089901357.1 or WP_089902207.1 | -
XYLI2i: Xylose isomerase | D-Fructose => D-Glucose | cytosol | 5.3.1.5 | WP_089900795.1 | -

Genes: WP_089899615.1, WP_089900624.1, WP_089903043.1, WP_089904898.1, WP_089901848.1, WP_089898906.1, WP_089903790.1, WP_089897578.1, WP_089901357.1, WP_089902207.1, WP_089900795.1